A KEGG organism pathway
Organism: Microbacterium esteraromaticum (Prokaryotes > Bacteria > Actinomycetota > Microbacterium)
Projected from a reference pathway through KEGG orthologs, so not all of it need apply to this organism.

## Reaction sequence 1
Step 1: L-Glutamate => 4-Aminobutanoate. L-Glutamate <=> 4-Aminobutanoate + CO2 (R00261, EC 4.1.1.15). Catalysed by glutamate decarboxylase: PTQ19_04945.
Step 2: 4-Aminobutanoate <=> Succinate semialdehyde. 4-Aminobutanoate + 2-Oxoglutarate <=> Succinate semialdehyde + L-Glutamate (R01648, EC 2.6.1.19). Catalysed by 4-aminobutyrate aminotransferase / (S)-3-amino-2-methylpropionate transaminase / 5-aminovalerate transaminase: gabT (PTQ19_12420).
Step 3: Succinate semialdehyde => Succinate. Succinate semialdehyde + NAD+ + H2O <=> Succinate + NADH + H+ (R00713, EC 1.2.1.16). Catalysed by succinate-semialdehyde dehydrogenase / glutarate-semialdehyde dehydrogenase: PTQ19_12395, PTQ19_12400. Alternatively: Succinate semialdehyde + NADP+ + H2O <=> Succinate + NADPH + H+ (R00714, EC 1.2.1.16, 1.2.1.79). Catalysed by succinate-semialdehyde dehydrogenase / glutarate-semialdehyde dehydrogenase: PTQ19_12395, PTQ19_12400.

## Reaction sequence 2 (genes listed for only part of it)
Step 1: Acetyl-CoA <=> Acetoacetyl-CoA. 2 Acetyl-CoA <=> CoA + Acetoacetyl-CoA (R00238, EC 2.3.1.9). Catalysed by acetyl-CoA C-acetyltransferase: PTQ19_06220.
Step 2: Acetoacetyl-CoA + Acetyl-CoA => (S)-3-Hydroxy-3-methylglutaryl-CoA. Reaction R01978. No gene is listed for this step.
Step 3: (S)-3-Hydroxy-3-methylglutaryl-CoA => Acetoacetate + Acetyl-CoA. (S)-3-Hydroxy-3-methylglutaryl-CoA <=> Acetyl-CoA + Acetoacetate (R01360, EC 4.1.3.4). Catalysed by hydroxymethylglutaryl-CoA lyase: PTQ19_01225.
Step 4: Acetoacetate <=> (R)-3-Hydroxybutanoate. (R)-3-Hydroxybutanoate + NAD+ <=> Acetoacetate + NADH + H+ (R01361, EC 1.1.1.30). Catalysed by 3-hydroxybutyrate dehydrogenase: PTQ19_06195.
Step 5: From the product of step 3: Acetoacetate => Acetone. Reaction R01366. No gene is listed for this step.

## Further reactions
Acetoacetate <=> Acetoacetyl-CoA. Succinyl-CoA + Acetoacetate <=> Succinate + Acetoacetyl-CoA (R00410, EC 2.8.3.5). Catalysed by 3-oxoacid CoA-transferase subunit A: PTQ19_06210; 3-oxoacid CoA-transferase subunit B: PTQ19_06215.
Succinate <=> Fumarate. Quinone + Succinate <=> Hydroquinone + Fumarate (R02164, EC 1.3.5.1). Catalysed by succinate dehydrogenase flavoprotein subunit: sdhA (PTQ19_10720); succinate dehydrogenase iron-sulfur subunit: PTQ19_10725; succinate dehydrogenase cytochrome b subunit: sdhC (PTQ19_10710); succinate dehydrogenase membrane anchor subunit: PTQ19_10715.
Pyruvate => (S)-2-Acetolactate. (S)-2-Acetolactate + CO2 <=> 2 Pyruvate (R00226, EC 2.2.1.6). Catalysed by acetolactate synthase I/II/III large subunit: PTQ19_06270; acetolactate synthase I/III small subunit: ilvN (PTQ19_06275).
(R)-Acetoin <=> (R,R)-Butane-2,3-diol. (R,R)-Butane-2,3-diol + NAD+ <=> (R)-Acetoin + NADH + H+ (R02946, EC 1.1.1.4). Catalysed by (R,R)-butanediol dehydrogenase / meso-butanediol dehydrogenase / diacetyl reductase: PTQ19_12705.
Diacetyl => (R)-Acetoin. (R)-Acetoin + NAD+ <=> Diacetyl + NADH + H+ (R02855, EC 1.1.1.303). Catalysed by (R,R)-butanediol dehydrogenase / meso-butanediol dehydrogenase / diacetyl reductase: PTQ19_12705.
Crotonoyl-CoA <=> (S)-3-Hydroxybutanoyl-CoA. (S)-3-Hydroxybutanoyl-CoA <=> Crotonoyl-CoA + H2O (R03026, EC 4.2.1.17). Catalysed by enoyl-CoA hydratase: PTQ19_13670.
(S)-3-Hydroxybutanoyl-CoA <=> Acetoacetyl-CoA. (S)-3-Hydroxybutanoyl-CoA + NADP+ <=> Acetoacetyl-CoA + NADPH + H+ (R01976, EC 1.1.1.157). Catalysed by 3-hydroxybutyryl-CoA dehydrogenase: PTQ19_04090.
meso-2,3-Butanediol <=> (S)-Acetoin. meso-2,3-Butanediol + NAD+ <=> (S)-Acetoin + NADH + H+ (R10504, EC 1.1.1.-). Catalysed by (R,R)-butanediol dehydrogenase / meso-butanediol dehydrogenase / diacetyl reductase: PTQ19_12705.

## Other genes on the map
PTQ19_13350: aminotransferase class III-fold pyridoxal phosphate-dependent enzyme [K29020; EC 5.1.1.15]

The pathway described above: Butanoate metabolism - Microbacterium esteraromaticum
KEGG pathway mest00650
Class: Metabolism > Carbohydrate metabolism

## Modules complete in this genome
GABA (gamma-Aminobutyrate) shunt (M00027)
